FCER2
Organism: Equus caballus

Receptors in cell-cell communication lists:
1. ITGAM: listed by ConnectomeDB2025; inferred from the human pair; PMID 7621072
2. ITGAV: listed by ConnectomeDB2025; inferred from the human pair; PMID 22560905
3. ITGAX: listed by ConnectomeDB2025; inferred from the human pair; PMID 7621072
4. ITGB2: listed by ConnectomeDB2025; inferred from the human pair; PMID 7621072
5. ITGB3: listed by ConnectomeDB2025; inferred from the human pair; PMID 22560905
6. ITGB5: listed by ConnectomeDB2025; inferred from the human pair; PMID 22560905
7. LOC100057298: listed by ConnectomeDB2025; inferred from the human pair; PMID 16172256, 16785534, 7515913